Organism: Candidatus Phycorickettsia trachydisci. Proteins placed by automatic annotation (unreviewed entries).

Member: cysteine desulfurase (EC 2.8.1.7). Genes: iscS (phytr_5000, A0A2P1P866)
  (sulfur carrier)-H + L-cysteine = (sulfur carrier)-SH + L-alanine [RHEA:43892]

Pathway: iron-sulfur cluster biosynthesis (cofactor biosynthesis) in Candidatus Phycorickettsia trachydisci.
